MapMan bin: Carbohydrate metabolism > trehalose metabolism > trehalose-6-phosphate synthase
Species: Allium sativum
Database: MapMan bin assignment (PLAZA 5.0)
Identifier: 3.3.1
Parent bin: Carbohydrate metabolism > trehalose metabolism

Genes assigned to this bin (1):
- Asa7G01129
